AMP biosynthesis via salvage pathway in Arthrobacter nitrophenolicus

Class: Purine metabolism. Proteins placed by automatic annotation (unreviewed entries).

Sub-pathway: AMP from ADP
Step 1 of 1: adenylate kinase (EC 2.7.4.3). Genes: adk (G205_17404, L8TQU9), adk (G205_16112, L8TRE6)
  AMP + ATP = 2 ADP [RHEA:12973]
